A KEGG organism pathway
Organism: Baekduia soli (Prokaryotes > Bacteria > Actinomycetota > Baekduia)
Projected from a reference pathway through KEGG orthologs, so not all of it need apply to this organism.

[Reactions]
Urea => CO2. Urea + H2O <=> CO2 + 2 Ammonia (R00131, EC 3.5.1.5). Catalysed by urease subunit alpha: FSW04_07305, FSW04_11145; urease subunit beta: FSW04_07300; urease subunit gamma: FSW04_07295; urease subunit gamma/beta: ureA (FSW04_11140).
Urea => HCO3-. Urea + 2 H2O <=> HCO3- + 2 Ammonia (R13420, EC 3.5.1.5). Catalysed by urease subunit alpha: FSW04_07305, FSW04_11145; urease subunit beta: FSW04_07300; urease subunit gamma: FSW04_07295; urease subunit gamma/beta: ureA.
Biuret => Urea-1-carboxylate. Biuret + H2O <=> Urea-1-carboxylate + Ammonia (R05563, EC 3.5.1.84). Catalysed by biuret amidohydrolase: FSW04_10900, FSW04_13180, FSW04_00140.

The pathway described above: Atrazine degradation - Baekduia soli
KEGG pathway bsol00791
Class: Metabolism > Xenobiotics biodegradation and metabolism
